UDP-alpha-D-glucuronate biosynthesis in Vibrio xiamenensis

Class: Nucleotide-sugar biosynthesis. Proteins placed by automatic annotation (unreviewed entries).

Sub-pathway: UDP-alpha-D-glucuronate from UDP-alpha-D-glucose
Step 1 of 1: UDP-glucose 6-dehydrogenase (EC 1.1.1.22). Genes: SAMN04488136_12750 (A0A1G8EYI5)
  UDP-alpha-D-glucose + 2 NAD(+) + H2O = UDP-alpha-D-glucuronate + 2 NADH + 3 H(+) [RHEA:23596]
